RPL7L1
Organism: Homo sapiens
Evidence: text mining, prediction, high-throughput screens or automatic expansion of pathway diagrams; not curated as such by hand
Identifier: Q6DKI1
Protein name: Ribosomal protein uL30-like

Text-mined or predicted regulation:
Transcription factors without a cited paper, each regulates transcription of RPL7L1: CTCF [ARACNe-GTEx, PAZAR, DoRothEA confidence D]; E2F1, ESR1, ETS1, HNF4A, STAT1 [PAZAR, DoRothEA confidence D]; FOXA1 [ENCODE-proximal, PAZAR, DoRothEA confidence D]; MYC, TAF1 [ENCODE-proximal]